MapMan bin: RNA processing > organelle machinery > RNA modification > C-to-U RNA editing > PPR-type RNA editing factor activities > RNA editing factor (ECB2/VAC1)
Species: Petunia axillaris
Database: MapMan bin assignment (PLAZA 5.0)
Identifier: 16.11.3.3.4.42
Parent bin: RNA processing > organelle machinery > RNA modification > C-to-U RNA editing > PPR-type RNA editing factor activities

Genes assigned to this bin (1):
- Peaxi162Scf00015g00530
